Organism: Puccinia graminis f. sp. tritici. Proteins placed by automatic annotation (unreviewed entries).

Sub-pathway: L-glutamate from L-proline
Step 2 of 2: L-glutamate gamma-semialdehyde dehydrogenase (EC 1.2.1.88). Genes: PUT2_2 (PGT21_032084, A0A5B0S0L3)
  L-glutamate 5-semialdehyde + NAD(+) + H2O = L-glutamate + NADH + 2 H(+) [RHEA:30235]

Pathway: L-proline degradation into L-glutamate (amino-acid degradation) in Puccinia graminis f. sp. tritici.
